EMBL GEMs Enterococcus haemoperoxidus ATCC BAA 382, a genome-scale metabolic model of Enterococcus haemoperoxidus ATCC BAA 382: subsystems with one or two reactions
The model file names no subsystems; reactions are grouped by the subsystem or pathway that their identifiers have in BiGG, VMH, KEGG or MetaCyc, so a group may be only a fragment of its pathway.

Ubiquinone and other terpenoid-quinone biosynthesis
1. 2 succinyl 6 hydroxy 2 4 cyclohexadiene 1 carboxylate synthase, EC 2.2.1.9, 2.5.1.64, 4.1.1.71
   2-Oxoglutarate + H+ + Isochorismate → 2-Succinyl-6-hydroxy-2,4-cyclohexadiene-1-carboxylate + CO2 + Pyruvate  (cytosol)
   Genes: WP_010762123.1

PHAs Metabolism
1. 3 Hydroxyacyl ACPCoA Transacylase
   (R)-3-Hydroxyhexanoyl-[acyl-carrier protein] + Coenzyme A ⇌ Acyl carrier protein + (R)-Hydroxyhexanoyl-CoA  (cytosol)
2. 3R  3 Hydroxyacyl CoANADP oxidoreductase, EC 1.1.1.36
   3-Oxohexanoyl-CoA + H+ + Nicotinamide adenine dinucleotide phosphate - reduced ⇌ Nicotinamide adenine dinucleotide phosphate + (R)-Hydroxyhexanoyl-CoA  (cytosol)

Aromatic Compounds Degradation, B Ketoadipate pathway
1. 3-oxoadipate CoA-transferase, EC 2.8.3.6
   Succinyl-CoA + 3-Oxoadipate → 3-Oxoadipyl-CoA + Succinate  (cytosol)

Benzoate degradation
1. 3-oxoadipyl-CoA thiolase, EC 2.3.1.174
   Coenzyme A + 3-Oxoadipyl-CoA → Acetyl-CoA + Succinyl-CoA  (cytosol)
   Genes: WP_010761539.1

Carbohydrate Metabolism
1. Acetolactate decarboxylase, EC 4.1.1.5
   (S)-2-Acetolactate + H+ → CO2 + R Acetoin  (cytosol)
   Genes: WP_010760990.1

Vitamins & Cofactor Biosynthesis
1. [acyl-carrier-protein] phosphodiesterase, EC 3.1.4.14
   Acyl carrier protein + H2O → Apoprotein + H+ + Pantetheine 4'-phosphate  (cytosol)
   Genes: WP_010763302.1

Pyruvate Met
1. Acylphosphatase (2), EC 3.6.1.7
   Acetyl phosphate + H2O → Acetate + H+ + Phosphate  (cytosol)
   Genes: WP_010761211.1

Nucleotides
1. Adenylate kinase (d form)
   DAMP + DATP ⇌ 2 DADP  (cytosol)
   Genes: WP_010761670.1

Thiamine metabolism
1. 4 amino 5 hydroxymethyl 2 methylpyrimidine synthetase
   5-amino-1-(5-phospho-D-ribosyl)imidazole + 2 H+ → 4-Amino-5-hydroxymethyl-2-methylpyrimidine + Glycolaldehyde + Phosphate  (cytosol)

Purine metabolism (De novo)
1. Phosphoribosylaminoimidazole carboxylase  ATP dependent
   5-amino-1-(5-phospho-D-ribosyl)imidazole + ATP + CO2 + H2O → 5-amino-1-(5-phospho-D-ribosyl)imidazole-4-carboxylate + ADP + 2 H+ + Phosphate  (cytosol)
   Genes: WP_010761121.1 and WP_010761122.1

Stickland Reaction
1. D-alanine transaminase, EC 2.6.1.21
   2-Oxoglutarate + D-Alanine ⇌ D-Glutamate + Pyruvate  (cytosol)
   Genes: WP_010762396.1

Glycerolipid metabolism
1. Alcohol dehydrogenase  glycerol  NADP, EC 1.1.1.72
   D-Glyceraldehyde + H+ + Nicotinamide adenine dinucleotide phosphate - reduced → Glycerol + Nicotinamide adenine dinucleotide phosphate  (cytosol)
   Genes: WP_010760268.1 or WP_010763050.1
2. Dihydroxyacetone kinase, EC 2.7.1.29
   ATP + Dihydroxyacetone → ADP + Dihydroxyacetone phosphate + H+  (cytosol)
   Genes: WP_010760786.1 or WP_010762067.1

Phenylalanine, tyrosine and tryptophan biosynthesis
1. Anthranilate synthase 2, EC 4.1.3.27
   Chorismate + Ammonium → Anthranilate + H+ + H2O + Pyruvate  (cytosol)
   Genes: WP_010761835.1 and WP_010761836.1

beta-Alanine metabolism
1. B alanine pyruvate aminotransferase, EC 2.6.1.18
   Beta-Alanine + Pyruvate ⇌ L-Alanine + Malonate semialdehyde  (cytosol)

Alternate Carbon and Nitrogen source, Amines and Polyamines Metabolism
1. Betaine-aldehyde dehydrogenase, EC 1.2.1.8
   Betaine aldehyde + H2O + Nicotinamide adenine dinucleotide phosphate → Glycine betaine + 2 H+ + Nicotinamide adenine dinucleotide phosphate - reduced  (cytosol)
2. CHOLINE-SULFATASE-RXN, EC 3.1.6.6
   H2O + Choline sulfate → Choline + H+ + Sulfate  (cytosol)
   Genes: WP_034683159.1

Cellulose Metabolism
1. Cellobiose phosphorylase, EC 2.4.1.20
   Phosphate + Cellobiose ⇌ D-Glucose 1-phosphate + D-Glucose  (cytosol)
   Genes: WP_010761521.1

Membrane bioenergetics
1. Menaquinol oxidase  71 protons
   2 H+ [cytosol] + 0.5 O2 [cytosol] + Menaquinol 7 [cytosol] → H2O [cytosol] + 2 H+ [extracellular space] + Menaquinone 7 [cytosol]
   Genes: WP_010763005.1 and WP_010763006.1
2. NADH dehydrogenase  Menaquinone 7  no proton
   H+ + Nicotinamide adenine dinucleotide - reduced + Menaquinone 7 → Nicotinamide adenine dinucleotide + Menaquinol 7  (cytosol)
   Genes: WP_010762193.1 or WP_010763011.1

Secondary transporters
1. 2-dehydro-3-deoxy-D-gluconate transport via proton symport, reversible
   2-Dehydro-3-deoxy-D-gluconate [extracellular space] + H+ [extracellular space] ⇌ 2-Dehydro-3-deoxy-D-gluconate [cytosol] + H+ [cytosol]

Polyprenyl Metabolism
1. Decaprenyl synthase, EC 2.5.1.91
   Farnesyl diphosphate + 7 Isopentenyl diphosphate → 7 Diphosphate + All trans Decaprenyl diphosphate  (cytosol)
2. Undecaprenyl-diphosphate synthase
   Isopentenyl diphosphate + All trans Decaprenyl diphosphate → Diphosphate + Undecaprenyl diphosphate  (cytosol)
   Genes: WP_010761221.1

Fatty Acid Degradation
1. Fatty acid  CoA ligase  tetradecanoate
   ATP + Coenzyme A + Tetradecanoate (n-C14:0) → AMP + Diphosphate + Tetradecanoyl-CoA (n-C14:0CoA)  (cytosol)
   Genes: WP_010762120.1

Fructose and mannose metabolism
1. D Fructose 1 phosphate D glyceraldehyde 3 phosphate lyase, EC 4.1.2.13
   D-Fructose 1-phosphate ⇌ Dihydroxyacetone phosphate + D-Glyceraldehyde  (cytosol)
   Genes: WP_010760933.1

Energy Metabolism
1. Quinon:iron(III) oxidoreductase
   2 Fe3+ [extracellular space] + Ubiquinol [cytosol] → 2 Fe2+ [extracellular space] + 2 H+ [extracellular space] + Ubiquinone [cytosol]
2. NADH dehydrogenase
   3 H+ [cytosol] + Nicotinamide adenine dinucleotide - reduced [cytosol] + Ubiquinone [cytosol] → Nicotinamide adenine dinucleotide [cytosol] + 2 H+ [extracellular space] + Ubiquinol [cytosol]
   Genes: WP_010763128.1 or WP_010763129.1

Glycine, serine and threonine metabolism
1. Glycine-cleavage complex, EC 1.4.4.2
   Glycine + H+ + Lipoylprotein → CO2 + S Aminomethyldihydrolipoylprotein  (cytosol)
   Genes: WP_010762791.1 and WP_010762792.1

One carbon pool by folate
1. Glycine cleavage complex, EC 2.1.2.10
   5,6,7,8-Tetrahydrofolate + S Aminomethyldihydrolipoylprotein → 5,10-Methylenetetrahydrofolate + Ammonium + Dihydrolipolprotein  (cytosol)
   Genes: WP_010762789.1 or (WP_010762789.1 and WP_010762790.1)

Glutamate metabolism
1. Glutamine synthetase, EC 6.3.1.2
   ATP + L-Glutamate + Ammonium → ADP + L-Glutamine + H+ + Phosphate  (cytosol)
   Genes: WP_010762957.1
2. Glutamate dehydrogenase (NADP), EC 1.4.1.4
   L-Glutamate + H2O + Nicotinamide adenine dinucleotide phosphate ⇌ 2-Oxoglutarate + H+ + Nicotinamide adenine dinucleotide phosphate - reduced + Ammonium  (cytosol)
   Genes: WP_010761251.1

Putative Transporters
1. 4-aminobutyrate/glutamate antiport
   4-Aminobutanoate [cytosol] + L-Glutamate [extracellular space] ⇌ L-Glutamate [cytosol] + 4-Aminobutanoate [extracellular space]
   Genes: WP_010760826.1

Glyoxylate and dicarboxylate metabolism
1. Glycine oxidase, EC 1.4.3.19, 1.4.3.3
   Glycine + H2O + O2 → Glyoxylate + Hydrogen peroxide + Ammonium  (cytosol)
   Genes: WP_010762479.1
2. Serine-glyoxilate aminotransferase, EC 2.6.1.45
   Glyoxylate + L-Serine ⇌ Glycine + Hydroxypyruvate  (cytosol)

Calvin cycle/Pentose phosphate pathway
1. Glyoxalase I; Ni-dependent, EC 4.4.1.5
   (R)-S-Lactoylglutathione ⇌ Reduced glutathione + Methylglyoxal  (cytosol)

Glutathione metabolism
1. Glutathione peridoxase, EC 1.11.1.9
   2 Reduced glutathione + Hydrogen peroxide → Oxidized glutathione + 2 H2O  (cytosol)
   Genes: WP_010762719.1

ICIT transport
1. Isocitrate transport inout via proton symport
   H+ [extracellular space] + Isocitrate [extracellular space] ⇌ H+ [cytosol] + Isocitrate [cytosol]
   Genes: WP_010763247.1

Central Metabolism
1. Inositol 2-dehydrogenase, EC 1.1.1.18
   Myo-Inositol + Nicotinamide adenine dinucleotide → H+ + Nicotinamide adenine dinucleotide - reduced + 2-Inosose  (cytosol)
   Genes: WP_010763173.1
2. Pyruvate,phosphate dikinase., EC 2.7.9.1
   ATP + Phosphate + Pyruvate → AMP + H+ + Phosphoenolpyruvate + Diphosphate  (cytosol)
   Genes: WP_010761568.1

Inositol Metabolism
1. Methylmalonate-semialdehyde dehydrogenase (malonic semialdehyde), EC 1.2.1.27
   Coenzyme A + Malonate semialdehyde + Nicotinamide adenine dinucleotide → Acetyl-CoA + CO2 + Nicotinamide adenine dinucleotide - reduced  (cytosol)

Nicotinate and nicotinamide metabolism
1. NAPRTase, EC 2.4.2.11
   H+ + Nicotinate + 5-Phospho-alpha-D-ribose 1-diphosphate → Nicotinate D-ribonucleotide + Diphosphate  (cytosol)
   Genes: WP_010763278.1

Biomass and maintenance functions
1. Nucleoside-triphosphatase (ATP), EC 3.6.4.9
   ATP + H2O → ADP + H+ + Phosphate  (cytosol)
   Genes: WP_010761009.1 or WP_010761901.1 or WP_010762499.1
2. ATP maintenance requirement, EC 3.6.1.15, 3.6.1.3, 3.6.1.5
   ATP + H2O → ADP + H+ + Phosphate  (cytosol)
   Genes: none (spontaneous)

Nitrite metabolism
1. NTRARz
   Nitrate + Reduced thioredoxin → H2O + Nitrite + Oxidized thioredoxin  (cytosol)
   Genes: WP_010760552.1

Vitamins and Cofactor Biosynthesis
1. Phosphopantothenate-cysteine ligase, EC 6.3.2.5
   D-4'-Phosphopantothenate + CTP + L-Cysteine → N-((R)-4-Phosphopantothenoyl)-L-cysteine + CDP + H+ + Phosphate  (cytosol)
   Genes: WP_010763229.1 or WP_034682632.1

Pyridoxine Metabolism
1. Pyridoxal oxidase, EC 1.4.3.5
   2 Hydrogen peroxide + Pyridoxamine → 2 H2O + Ammonium + 0.5 O2 + Pyridoxal  (cytosol)

ATP-driven transport
1. Raffinose transport via ABC system (import)
   ATP [cytosol] + H2O [cytosol] + Raffinose [extracellular space] → ADP [cytosol] + H+ [cytosol] + Phosphate [cytosol] + Raffinose [cytosol]
2. L-threonine transport via ABC system
   ATP [cytosol] + H2O [cytosol] + L-Threonine [extracellular space] → ADP [cytosol] + H+ [cytosol] + Phosphate [cytosol] + L-Threonine [cytosol]
   Genes: WP_010760750.1 and WP_010760751.1 and WP_010760752.1 and WP_010760753.1 and WP_010760754.1

Raffinose Metabolism
1. Raffinose hydrolyzing enzyme, EC 3.2.1.26
   H2O + Raffinose → D-Fructose + Melibiose  (cytosol)
   Genes: WP_010762416.1

Pentose and glucuronate interconversions
1. Ribitol transport in via proton symporter
   H+ [extracellular space] + Ribitol [extracellular space] → H+ [cytosol] + Ribitol [cytosol]
2. Ribitol dehydrogenase, EC 1.1.1.56
   Nicotinamide adenine dinucleotide + Ribitol ⇌ H+ + Nicotinamide adenine dinucleotide - reduced + D-Ribulose  (cytosol)
   Genes: WP_010761527.1

Oxidoreduction of electron transfer metabolites
1. Succinyl-coA reductase (NADPH), EC 1.2.1.76
   H+ + Nicotinamide adenine dinucleotide phosphate - reduced + Succinyl-CoA ⇌ Coenzyme A + Nicotinamide adenine dinucleotide phosphate + Succinic semialdehyde  (cytosol)

FUM transport
1. Succinate:fumarate antiporter
   Succinate [cytosol] + Fumarate [extracellular space] ⇌ Fumarate [cytosol] + Succinate [extracellular space]
   Genes: WP_010760570.1

Phosphate and sulfur
1. Sulfite reductase  NADPH2, EC 1.8.1.2
   4 H+ + 3 Nicotinamide adenine dinucleotide phosphate - reduced + Sulfite → 3 H2O + Hydrogen sulfide + 3 Nicotinamide adenine dinucleotide phosphate  (cytosol)
   Genes: WP_010762919.1

Lipopolysaccharide biosynthesis
1. DTDP-4-dehydrorhamnose reductase, EC 1.1.1.133
   DTDP-L-rhamnose + Nicotinamide adenine dinucleotide phosphate ⇌ DTDP-4-dehydro-6-deoxy-L-mannose + H+ + Nicotinamide adenine dinucleotide phosphate - reduced  (cytosol)
   Genes: WP_010762929.1

Cofactor and Prosthetic Group Metabolism
1. Hydrogen peroxide reductase (thioredoxin), EC 1.11.1.16
   Hydrogen peroxide + Reduced thioredoxin → 2 H2O + Oxidized thioredoxin  (cytosol)
   Genes: WP_010760365.1 and WP_010761230.1

Glycine, serine, alanine, and threonine metabolism
1. L-allo-Threonine Aldolase, EC 4.1.2.5
   L-Allo-threonine → Acetaldehyde + Glycine  (cytosol)
   Genes: WP_010763352.1
2. Threonine aldolase, EC 4.1.2.5
   L-Threonine → Acetaldehyde + Glycine  (cytosol)
   Genes: WP_010763352.1

Tryptophan metabolism
1. Tryptophan transaminase, EC 2.6.1.27
   2-Oxoglutarate + L-Tryptophan ⇌ L-Glutamate + Indolepyruvate  (cytosol)
   Genes: WP_010761184.1 or WP_010761890.1

Aminosugar metabolism
1. UDP-N-acetyl-D-glucosamine 2-epimerase (Hydrolysis), EC 5.1.3.7
   H2O + UDP-N-acetyl-D-glucosamine → N-Acetyl-D-mannosamine + H+ + UDP  (cytosol)
   Genes: WP_010762646.1